KBase model GCF_000517625.1: Lysine biosynthesis
Organism: Halostagnicola larsenii XH-48
6 reactions and 2 genes.
The model file names no subsystems; reactions are grouped by the subsystem or pathway that their identifiers have in BiGG, VMH, KEGG or MetaCyc, so a group may be only a fragment of its pathway.

- L-2-Amino-6-oxopimelate => H2O + H+ + tetrahydrodipicolinate in the cytosol. rxn03012 (EC 3.5.99.-), no gene assigned.
- H+ + meso-2,6-Diaminopimelate => CO2 + L-Lysine in the cytosol. meso-2,6-diaminoheptanedioate carboxy-lyase (L-lysine-forming) (EC 4.1.1.20), encoded by lysA.
- CoA + N-Succinyl-L-2-amino-6-oxopimelate => H2O + Succinyl-CoA + tetrahydrodipicolinate in the cytosol. Succinyl-CoA:2,3,4,5-tetrahydropyridine-2,6-dicarboxylate N-succinyltransferase (EC 2.3.1.117), encoded by HALLA_RS03590.
- ATP + meso-2,6-Diaminopimelate + UDP-N-acetylmuramoyl-L-alanyl-D-glutamate => ADP + Phosphate + H+ + UDP-N-acetylmuramoyl-L-alanyl-D-gamma-glutamyl-meso-2-6-diaminopimelate in the cytosol. UDP-N-acetylmuramoyl-L-alanyl-D-glutamate:(L)-meso-2,6-diaminoheptanedioate gamma-ligase (ADP-forming) (EC 6.3.2.13), no gene assigned.
- ATP + Ala-Ala + UDP-N-acetylmuramoyl-L-alanyl-D-gamma-glutamyl-meso-2-6-diaminopimelate => ADP + Phosphate + H+ + UDP-N-acetylmuramoyl-L-alanyl-D-glutamyl-6-carboxy-L-lysyl-D-alanyl- D-alanine in the cytosol. UDP-N-acetylmuramoyl-L-alanyl-D-glutamyl-meso-2,6-diaminoheptanedioate:D-alanyl-D-alanine ligase(ADP-forming) (EC 6.3.2.10, 6.3.2.15), no gene assigned.
- NADPH + H+ + Dihydrodipicolinate => NADP + tetrahydrodipicolinate in the cytosol. 2,3,4,5-Tetrahydrodipicolinate:NADP+ oxidoreductase (EC 1.3.1.26), no gene assigned.